Tetrahydrofolate interconversion in Nocardioides luti

Class: One-carbon metabolism. Proteins placed by automatic annotation (unreviewed entries).

Member: glycine hydroxymethyltransferase (EC 2.1.2.1). Genes: glyA (H5V45_19715, A0A7X0RM96)
  (6R)-5,10-methylene-5,6,7,8-tetrahydrofolate + glycine + H2O = (6S)-5,6,7,8-tetrahydrofolate + L-serine [RHEA:15481]
Member: methylenetetrahydrofolate reductase (NADH) (EC 1.5.1.54); methylenetetrahydrofolate reductase [NAD(P)H] (EC 1.5.1.20). Genes: metF (H5V45_03435, A0A7X0V9V5)
  (6S)-5-methyl-5,6,7,8-tetrahydrofolate + NAD(+) = (6R)-5,10-methylene-5,6,7,8-tetrahydrofolate + NADH + H(+) [RHEA:19821]
Member: methenyltetrahydrofolate cyclohydrolase (EC 3.5.4.9); methylenetetrahydrofolate dehydrogenase (NADP(+)) (EC 1.5.1.5). Genes: folD (H5V45_16185, A0A7X0RKU2)
  (6R)-5,10-methenyltetrahydrofolate + H2O = (6R)-10-formyltetrahydrofolate + H(+) [RHEA:23700]
  (6R)-5,10-methylene-5,6,7,8-tetrahydrofolate + NADP(+) = (6R)-5,10-methenyltetrahydrofolate + NADPH [RHEA:22812]
